O-Antigen repeat unit biosynthesis - Deinococcus wulumuqiensis
KEGG pathway dwu00542
Organism: Deinococcus wulumuqiensis (Prokaryotes > Bacteria > Deinococcota > Deinococcus)
The steps and any description are KEGG's general ones. This genome's genes are matched to them by orthology.
Class: Metabolism > Glycan biosynthesis and metabolism

[Genes]
* DVJ83_03225: undecaprenyl/decaprenyl-phosphate alpha-N-acetylglucosaminyl 1-phosphate transferase [K02851; EC 2.7.8.33, 2.7.8.35]
